L-arginine biosynthesis in Vigna unguiculata

Class: Amino-acid biosynthesis. Proteins placed by automatic annotation (unreviewed entries).

Sub-pathway: N(2)-acetyl-L-ornithine from L-glutamate
Step 1 of 4: amino-acid N-acetyltransferase (EC 2.3.1.1). Genes: DEO72_LG2g1872 (A0A4D6KXS8), DEO72_LG4g2382 (A0A4D6LS71)
  L-glutamate + acetyl-CoA = N-acetyl-L-glutamate + CoA + H(+) [RHEA:24292]
Step 1 of 4: amino-acid N-acetyltransferase (EC 2.3.1.1); glutamate N-acetyltransferase (EC 2.3.1.35). Genes: DEO72_LG9g2075 (A0A4D6N3I4)
  L-glutamate + acetyl-CoA = N-acetyl-L-glutamate + CoA + H(+) [RHEA:24292]
  N(2)-acetyl-L-ornithine + L-glutamate = N-acetyl-L-glutamate + L-ornithine [RHEA:15349]
Step 3 of 4: N-acetyl-gamma-glutamyl-phosphate reductase (EC 1.2.1.38). Genes: DEO72_LG9g1136 (A0A4D6N229)
  N-acetyl-L-glutamate 5-semialdehyde + phosphate + NADP(+) = N-acetyl-L-glutamyl 5-phosphate + NADPH + H(+) [RHEA:21588]
Step 4 of 4: acetylornithine transaminase (EC 2.6.1.11). Genes: DEO72_LG7g1522 (A0A4D6MHJ3), DEO72_LG9g3566 (A0A4D6N997)
  N(2)-acetyl-L-ornithine + 2-oxoglutarate = N-acetyl-L-glutamate 5-semialdehyde + L-glutamate [RHEA:18049]

Not placed at a step:
Other members. Genes: DEO72_LG2g1477 (A0A4D6KWZ4)
